External stimuli response > salinity > SOS (Salt Overly Sensitive) signalling pathway > pyridoxal kinase (SOS4/SNO1)
Olea europaea, MapMan bin assignment (PLAZA 5.0)

Identifier: 26.6.1.3
Parent bin: External stimuli response > salinity > SOS (Salt Overly Sensitive) signalling pathway

Genes assigned to this bin (1):
- Oeu030810.1
